Carbohydrate-active enzymes of one genome, by CAZy family (locus or protein name [GenBank protein]).
Glycoside Hydrolases (GH) in 93 proteins; GlycosylTransferases (GT) in 56 proteins; Polysaccharide Lyases (PL) in 1 proteins; Carbohydrate Esterases (CE) in 6 proteins; Auxiliary Activitys (AA) in 11 proteins; Carbohydrate-Binding Modules (CBM) in 7 proteins

GH1 (1): JAMPALA_P51090 [CAO1632948.1]
GH2 (2): JAMPALA_P19100 [CAO1620133.1]; JAMPALA_P00040 [CAO1612492.1]
GH3 (4): JAMPALA_P05090 [CAO1614435.1]; JAMPALA_P34590 [CAO1626392.1]; JAMPALA_P34130 [CAO1626174.1]; JAMPALA_P13920 [CAO1618060.1]
GH5 (12): JAMPALA_P08760 [CAO1615896.1]; JAMPALA_P58520 [CAO1635901.1]; JAMPALA_P59870 [CAO1636431.1]; JAMPALA_P62740 [CAO1637610.1]; JAMPALA_P26650 (fragment) [CAO1623158.1]; JAMPALA_P06070 [CAO1614827.1]; JAMPALA_P35640 [CAO1626813.1]; JAMPALA_P01440 [CAO1612963.1]; JAMPALA_P32340 [CAO1625461.1]; JAMPALA_P56530 [CAO1635076.1]; JAMPALA_P44290 [CAO1630167.1]; JAMPALA_P01340 [CAO1612923.1]
GH9 (1): JAMPALA_P11200 [CAO1616858.1]
GH13 (3): JAMPALA_P04770 [CAO1614301.1]; JAMPALA_P41520 [CAO1629035.1]; JAMPALA_P19590 [CAO1620329.1]
GH13+GH133 (1): JAMPALA_P17010 [CAO1619295.1]
GH15 (1): JAMPALA_P35420 (fragment) [CAO1626724.1]
GH16 (14): JAMPALA_P11680 [CAO1617023.1]; JAMPALA_P29600 [CAO1624340.1]; JAMPALA_P40780 [CAO1628749.1]; JAMPALA_P31390 [CAO1625084.1]; JAMPALA_P28640 [CAO1623958.1]; JAMPALA_P61520 [CAO1637109.1]; JAMPALA_P58990 [CAO1636082.1]; JAMPALA_P57900 [CAO1635626.1]; JAMPALA_P18470 (fragment) [CAO1619879.1]; JAMPALA_P23820 [CAO1622007.1]; JAMPALA_P36250 [CAO1627005.1]; JAMPALA_P01400 [CAO1612947.1]; JAMPALA_P18490 (fragment) [CAO1619887.1]; JAMPALA_P47210 [CAO1631351.1]
GH17 (3): JAMPALA_P09210 [CAO1616076.1]; JAMPALA_P25620 [CAO1622725.1]; JAMPALA_P10770 [CAO1616696.1]
GH18 (4): JAMPALA_P09220 [CAO1616080.1]; JAMPALA_P08700 [CAO1615874.1]; JAMPALA_P38670 [CAO1627906.1]; JAMPALA_P45210 [CAO1630550.1]
GH20 (2): JAMPALA_P01670 [CAO1613055.1]; JAMPALA_P30760 [CAO1624848.1]
GH23 (1): JAMPALA_P42620 [CAO1629502.1]
GH27 (2): JAMPALA_P62640 (fragment) [CAO1637570.1]; JAMPALA_P58550 [CAO1635913.1]
GH27+CBM35 (1): JAMPALA_P23740 [CAO1621975.1]
GH30 (2): JAMPALA_P59100 [CAO1636126.1]; JAMPALA_P37570 [CAO1627468.1]
GH31 (3): JAMPALA_P46140 [CAO1630922.1]; JAMPALA_P08740 [CAO1615888.1]; JAMPALA_P13340 [CAO1617692.1]
GH32 (1): JAMPALA_P54480 [CAO1634235.1]
GH37 (2): JAMPALA_P32110 [CAO1625370.1]; JAMPALA_P23420 [CAO1621848.1]
GH38 (1): JAMPALA_P56980 [CAO1635258.1]
GH42 (1): JAMPALA_P17120 [CAO1619339.1]
GH43 (5): JAMPALA_P23230 [CAO1621772.1]; JAMPALA_P37350 [CAO1627381.1]; JAMPALA_P55960 [CAO1634822.1]; JAMPALA_P48240 [CAO1631785.1]; JAMPALA_P13480 [CAO1617749.1]
GH47 (4): JAMPALA_P55840 [CAO1634774.1]; JAMPALA_P42790 [CAO1629568.1]; JAMPALA_P53950 [CAO1634026.1]; JAMPALA_P21010 [CAO1620870.1]
GH51 (2): JAMPALA_P53310 [CAO1633744.1]; JAMPALA_P25080 [CAO1622509.1]
GH55 (2): JAMPALA_P16620 [CAO1619145.1]; JAMPALA_P13220 [CAO1617644.1]
GH72+CBM43 (1): JAMPALA_P14970 [CAO1618481.1]
GH78 (1): JAMPALA_P60910 [CAO1636868.1]
GH79 (2): JAMPALA_P19550 [CAO1620313.1]; JAMPALA_P30200 [CAO1624623.1]
GH92 (1): JAMPALA_P41860 [CAO1629200.1]
GH114 (1): JAMPALA_P45960 [CAO1630849.1]
GH127 (1): JAMPALA_P36130 (fragment) [CAO1626969.1]
GH128 (3): JAMPALA_P55430 [CAO1634615.1]; JAMPALA_P50870 [CAO1632832.1]; JAMPALA_P11810 [CAO1617073.1]
GH152 (1): JAMPALA_P60900 [CAO1636864.1]
GHnc (4): JAMPALA_P56190 [CAO1634941.1]; JAMPALA_P45760 [CAO1630769.1]; JAMPALA_P46950 [CAO1631246.1]; JAMPALA_P08020 [CAO1615605.1]
GT1 (3): JAMPALA_P48260 [CAO1631793.1]; JAMPALA_P15170 [CAO1618561.1]; JAMPALA_P19560 [CAO1620317.1]
GT2 (10): JAMPALA_P18220 [CAO1619779.1]; JAMPALA_P32050 [CAO1625346.1]; JAMPALA_P58420 [CAO1635836.1]; JAMPALA_P27110 [CAO1623339.1]; JAMPALA_P21410 [CAO1621031.1]; JAMPALA_P25690 [CAO1622753.1]; JAMPALA_P07140 [CAO1615254.1]; JAMPALA_P51420 [CAO1633080.1]; JAMPALA_P17280 [CAO1619403.1]; JAMPALA_P34320 [CAO1626284.1]
GT3 (1): JAMPALA_P45430 [CAO1630638.1]
GT4 (4): JAMPALA_P37650 [CAO1627501.1]; JAMPALA_P08770 (fragment) [CAO1615900.1]; JAMPALA_P25580 [CAO1622709.1]; JAMPALA_P54820 [CAO1634370.1]
GT8 (2): JAMPALA_P32650 [CAO1625585.1]; JAMPALA_P33080 [CAO1625759.1]
GT15 (2): JAMPALA_P52400 [CAO1633414.1]; JAMPALA_P12130 (fragment) [CAO1617201.1]
GT17 (1): JAMPALA_P53120 [CAO1633668.1]
GT20 (3): JAMPALA_P16520 [CAO1619105.1]; JAMPALA_P57920 [CAO1635633.1]; JAMPALA_P20830 [CAO1620800.1]
GT21 (1): JAMPALA_P29930 [CAO1624474.1]
GT22 (4): JAMPALA_P14060 (fragment) [CAO1618116.1]; JAMPALA_P38080 [CAO1627706.1]; JAMPALA_P24130 [CAO1622130.1]; JAMPALA_P21290 [CAO1620984.1]
GT24 (1): JAMPALA_P24120 [CAO1622126.1]
GT31 (2): JAMPALA_P37430 [CAO1627413.1]; JAMPALA_P47800 (fragment) [CAO1631586.1]
GT32 (1): JAMPALA_P14450 [CAO1618273.1]
GT33 (1): JAMPALA_P27850 (fragment) [CAO1623639.1]
GT39 (3): JAMPALA_P44160 [CAO1630114.1]; JAMPALA_P59500 [CAO1636281.1]; JAMPALA_P30530 [CAO1624755.1]
GT41 (1): JAMPALA_P45510 [CAO1630669.1]
GT48 (1): JAMPALA_P14960 [CAO1618477.1]
GT50 (1): JAMPALA_P05070 [CAO1614427.1]
GT57 (1): JAMPALA_P12540 (fragment) [CAO1617370.1]
GT58 (1): JAMPALA_P16830 [CAO1619227.1]
GT66 (1): JAMPALA_P31700 [CAO1625208.1]
GT69 (2): JAMPALA_P05270 [CAO1614507.1]; JAMPALA_P27830 (fragment) [CAO1623631.1]
GT76 (1): JAMPALA_P29100 [CAO1624139.1]
GTnc (8): JAMPALA_P37890 [CAO1627598.1]; JAMPALA_P23850 [CAO1622019.1]; JAMPALA_P58970 [CAO1636074.1]; JAMPALA_P56060 [CAO1634889.1]; JAMPALA_P00130 [CAO1612511.1]; JAMPALA_P18040 [CAO1619706.1]; JAMPALA_P37870 [CAO1627590.1]; JAMPALA_P25050 [CAO1622497.1]
PL35 (1): JAMPALA_P49580 [CAO1632313.1]
CE4 (6): JAMPALA_P58130 [CAO1635716.1]; JAMPALA_P12560 [CAO1617378.1]; JAMPALA_P08780 [CAO1615904.1]; JAMPALA_P55440 [CAO1634618.1]; JAMPALA_P31800 [CAO1625246.1]; JAMPALA_P55000 [CAO1634444.1]
AA1 (2): JAMPALA_P59220 [CAO1636172.1]; JAMPALA_P18650 [CAO1619955.1]
AA2 (1): JAMPALA_P59580 (fragment) [CAO1636313.1]
AA3 (5): JAMPALA_P15100 [CAO1618533.1]; JAMPALA_P14650 [CAO1618354.1]; JAMPALA_P07650 [CAO1615459.1]; JAMPALA_P42650 [CAO1629514.1]; JAMPALA_P53550 [CAO1633866.1]
AA5 (3): JAMPALA_P53510 [CAO1633850.1]; JAMPALA_P42180 [CAO1629328.1]; JAMPALA_P42780 (fragment) [CAO1629564.1]
CBM13+GH128 (1): JAMPALA_P13760 [CAO1617861.1]
CBM21 (1): JAMPALA_P11500 [CAO1616951.1]
CBM48 (1): JAMPALA_P32200 [CAO1625406.1]
CBM48+GH13 (1): JAMPALA_P11890 [CAO1617105.1]
CBM50 (1): JAMPALA_P34060 [CAO1626146.1]

The entry described above is Jaminaea pallidilutea CBS 14684.